# Chromatin organisation > post-translational histone modification > histone lysine methylation > JmjC group histone demethylase activities > histone demethylase (KDM5)

Organism: Sorghum bicolor
Source: MapMan bin assignment (PLAZA 5.0)

Genes assigned to this bin (1):
- LOC8066399 (lysine-specific demethylase 5D)

Identifier: 12.3.3.8.2
Parent bin: Chromatin organisation > post-translational histone modification > histone lysine methylation > JmjC group histone demethylase activities
